Organism: Mus musculus (translated from human by orthology)
Evidence: text mining, prediction, high-throughput screens or automatic expansion of pathway diagrams; not curated as such by hand

Text-mined or predicted regulation:
Transcription factors without a cited paper, each regulates transcription of [this gene product]: Bcl11a, Bcl6, Etv4, Hbp1, Kdm5b, Maf, Myb, Mynn, Pax5, Rara, Smad1, Smad5, Sox9, Thap1, Zhx2, Znf207 [ReMap, DoRothEA confidence D]; Cebpa, Ctcf, E2f4, Ets1, Hnf4a, Stat1 [PAZAR, DoRothEA confidence D]; Ebf1 [ENCODE-proximal, ReMap, DoRothEA confidence D]; Egr1 [ENCODE-proximal, JASPAR, PAZAR, ReMap, DoRothEA confidence B]; Fli1, Lyl1, Tbx21, Tcf3 [ARACNe-GTEx, ReMap, DoRothEA confidence C]; Mitf [HOCOMOCO, PAZAR, DoRothEA confidence C]; Spi1, Tfap2c [ARACNe-GTEx, PAZAR, DoRothEA confidence D]; Zeb1 [JASPAR, ReMap, DoRothEA confidence C]

Target: Tmc6
Identifier: B1ATB3